Cell wall biosynthesis in Vibrio furnissii CIP 102972
Subsystem of AGORA2 Vibrio furnissii CIP 102972, a genome-scale metabolic model of Vibrio furnissii CIP 102972, version 2.01. It holds 47 reactions and 36 genes.

1. dTDP-4-amino-4,6-dideoxy-D-glucose ammonia-lyase(dTDP-3-oxo-4,6-dideoxy-D-glucose-forming) (ADDGAL)
   dTDP-4-amino-4,6-dideoxy-D-galactose <=> dTDP-3-oxo-4,6-dideoxy-D-glucose + Ammonium  (cytosol)
   Genes: VFA_RS16000 or lhpI

2. R07384 (CDPEAS)
   CMP + 2 H+ + Plasmenylethanolamine <=> 1-Alkenyl-2-acylglycerol + CDP-ethanolamine(1-)  (cytosol)
   Genes: VFA_RS00210 or mraY

3. Ethanolamine ammonia-lyase (ETHAAL), EC 4.3.1.7
   Ethanolamine => Acetaldehyde + Ammonium  (cytosol)
   Genes: VFA_RS16745 or VFA_RS16740 or (VFA_RS05330 or purB)

4. Ethanolamine phosphorylase (ETHAP), EC 4.99.1.-
   Ethanolamine + phosphate => (2-Aminoethyl)phosphonate + Hydrogen peroxide  (cytosol)
   Genes: VFA_RS07315

5. glucosamine-1-phosphate N-acetyltransferase (G1PACT), EC 2.3.1.157
   Acetyl-CoA + D-Glucosamine 1-phosphate => N-Acetyl-D-glucosamine 1-phosphate + CoA + H+  (cytosol)
   Genes: VFA_RS20175 and VFA_RS20175

6. glutamine synthetase (uaaAgld) (GLNSP1), EC 6.3.1.2
   ATP + Ammonium + Undecaprenyl-diphospho-N-acetylmuramoyl-(N-acetylglucosamine)-L-alanyl-D-glutamyl-L-lysyl-D-alanyl-D-alanine => ADP + H+ + phosphate + Undecaprenyl-diphospho-N-acetylmuramoyl-(N-acetylglucosamine)-L-alanyl-D-glutaminyl-L-lysyl-D-alanyl-D-alanine  (cytosol)
   Genes: VFA_RS18840

7. Hexadecanoyl(palmitoyl)-glycerol-3-phosphate O-acyltransferase (HDG3PACT)
   Glycerol 3-phosphate + fa6coa,Iso-C16:0 CoA Isohexadecanoyl-CoA <=> 1-hexadecanoyl-sn-glycerol 3-phosphate + CoA  (cytosol)
   Genes: (plsY or VFA_RS02490) or (unknown gene and VFA_RS00315)

8. phosphoglucosamine mutase (PGAMT), EC 5.4.2.10
   D-Glucosamine 1-phosphate <=> D-Glucosamine 6-phosphate  (cytosol)
   Genes: glmM or VFA_RS20915

9. Polyglycerol-phosphate alpha-glucosyltransferase (PGPGT)
   Prenol-45n teichoic acid + 45 UDPglucose <=> 45 H+ + Prenol-45n teichoic acid-glucose substituted + 45 UDP  (cytosol)
   Genes: VFA_RS18695

10. Stearoyl-glycerol-3-phosphate O-acyltransferase (SGAT)
   Glycerol 3-phosphate + Stearoyl-CoA (n-C18:0CoA) => 1-octadecanoyl-sn-glycerol 3-phosphate + CoA  (cytosol)
   Genes: (plsY or VFA_RS02490) or (unknown gene and VFA_RS00315)

11. Tetradecanoyl-CoA(myristoyl)-glycerol-3-phosphate O-acyltransferase (TDG3PACT)
   Glycerol 3-phosphate + Tetradecanoyl-CoA (n-C14:0CoA) <=> 1-tetradecanoyl-sn-glycerol 3-phosphate + CoA  (cytosol)
   Genes: (VFA_RS02490 or plsY) or (VFA_RS00315 and unknown gene)

12. DTDP-4-Dehydrorhamnose 3, 5-Epimerase (TDPDRE), EC 5.1.3.13
   dTDP-4-dehydro-6-deoxy-alpha-D-glucose(2-) => dTDP-4-dehydro-6-deoxy-L-mannose(2-)  (cytosol)

13. Myristoyl-lipoteichoic acid synthesis n=24 linked glucose substituted (TECA2S140)
   Myristoyllipoteichoic acid (n=24), linked, unsubstituted + 24 UDPglucose <=> 24 H+ + Myristoyllipoteichoic acid (n=24), linked, glucose substituted + 24 UDP  (cytosol)
   Genes: VFA_RS18695

14. Palmitoyl-lipoteichoic acid synthesis n=24 linked glucose substituted (TECA2S160)
   Palmitoyllipoteichoic acid (n=24), linked, unsubstituted + 24 UDPglucose <=> 24 H+ + Palmitoyllipoteichoic acid (n=24), linked, glucose substituted + 24 UDP  (cytosol)
   Genes: VFA_RS18695

15. Stearoyl-lipoteichoic acsd synthesis n=24 linked glucose substituted (TECA2S180)
   Stearoyllipoteichoic acid (n=24), linked, unsubstituted + 24 UDPglucose <=> 24 H+ + Stearoyllipoteichoic acid (n=24), linked, glucose substituted + 24 UDP  (cytosol)
   Genes: VFA_RS18695

16. Anteisopentadecanoyl-lipoteichoic acid synthesis n=24 linked glucose substituted (TECA2SAI15)
   Anteisopentadecanoyllipoteichoic acid (n=24), linked, unsubstituted + 24 UDPglucose <=> Anteisopentadecanoyllipoteichoic acid (n=24), linked, glucose substituted + 24 H+ + 24 UDP  (cytosol)
   Genes: VFA_RS18695

17. Anteisoheptadecanoyl-lipoteichoic acid synthesis n=24 linked glucose substituted (TECA2SAI17)
   Anteisoheptadecanoyllipoteichoic acid (n=24), linked, unsubstituted + 24 UDPglucose <=> Anteisoheptadecanoyllipoteichoic acid (n=24), linked, glucose substituted + 24 H+ + 24 UDP  (cytosol)
   Genes: VFA_RS18695

18. Isotetradecanoyl-lipoteichoic acid synthesis n=24 linked glucose substituted (TECA2SI14)
   Isotetradecanoyllipoteichoic acid (n=24), linked, unsubstituted + 24 UDPglucose <=> 24 H+ + Isotetradecanoyllipoteichoic acid (n=24), linked, glucose substituted + 24 UDP  (cytosol)
   Genes: VFA_RS18695

19. Isopentadecanoyl-lipoteichoic acid synthesis n=24 linked glucose substituted (TECA2SI15)
   Isopentadecanoyllipoteichoic acid (n=24), linked, unsubstituted + 24 UDPglucose <=> 24 H+ + Isopentadecanoyllipoteichoic acid (n=24), linked, glucose substituted + 24 UDP  (cytosol)
   Genes: VFA_RS18695

20. Isohexadecanoyl-lipoteichoic acid synthesis n=24 linked glucose substituted (TECA2SI16)
   Isohexadecanoyllipoteichoic acid (n=24), linked, unsubstituted + 24 UDPglucose <=> 24 H+ + Isohexadecanoyllipoteichoic acid (n=24), linked, glucose substituted + 24 UDP  (cytosol)
   Genes: VFA_RS18695

21. Isoheptadecanoyl-lipoteichoic acid synthesis n=24 linked glucose substituted (TECA2SI17)
   Isoheptadecanoyllipoteichoic acid (n=24), linked, unsubstituted + 24 UDPglucose <=> 24 H+ + Isoheptadecanoyllipoteichoic acid (n=24), linked, glucose substituted + 24 UDP  (cytosol)
   Genes: VFA_RS18695

22. myristoyl-lipoteichoic acid synthesis (n=24), linked, N-acetylglucosamine substituted (TECA5S140), EC 2.7.8.-
   Myristoyllipoteichoic acid (n=24), linked, unsubstituted + 24 UDP-N-acetyl-alpha-D-glucosamine(2-) <=> 24 H+ + Myristoyllipoteichoic acid (n=24), linked, N-acetyl-D-glucosamine + 24 UDP  (cytosol)
   Genes: VFA_RS18070

23. palmitoyl-lipoteichoic acid synthesis (n=24), linked, N-acetylglucosamine substituted (TECA5S160), EC 2.7.8.-
   Palmitoyllipoteichoic acid (n=24), linked, unsubstituted + 24 UDP-N-acetyl-alpha-D-glucosamine(2-) <=> 24 H+ + Palmitoyllipoteichoic acid (n=24), linked, N-acetyl-D-glucosamine + 24 UDP  (cytosol)
   Genes: VFA_RS18070

24. stearoyl-lipoteichoic acid synthesis (n=24), linked, N-acetylglucosamine substituted (TECA5S180), EC 2.7.8.-
   Stearoyllipoteichoic acid (n=24), linked, unsubstituted + 24 UDP-N-acetyl-alpha-D-glucosamine(2-) <=> 24 H+ + Stearoyllipoteichoic acid (n=24), linked, N-acetyl-D-glucosamine + 24 UDP  (cytosol)
   Genes: VFA_RS18070

25. anteisopentadecanoyl-lipoteichoic acid synthesis (n=24), linked, N-acetylglucosamine substituted (TECA5SAI15), EC 2.7.8.-
   Anteisopentadecanoyllipoteichoic acid (n=24), linked, unsubstituted + 24 UDP-N-acetyl-alpha-D-glucosamine(2-) <=> Anteisopentadecanoyllipoteichoic acid (n=24), linked, N-acetyl-D-glucosamine + 24 H+ + 24 UDP  (cytosol)
   Genes: VFA_RS18070

26. anteisoheptadecanoyl-lipoteichoic acid synthesis (n=24), linked, N-acetylglucosamine substituted (TECA5SAI17), EC 2.7.8.-
   Anteisoheptadecanoyllipoteichoic acid (n=24), linked, unsubstituted + 24 UDP-N-acetyl-alpha-D-glucosamine(2-) <=> Anteisoheptadecanoyllipoteichoic acid (n=24), linked, N-acetyl-D-glucosamine + 24 H+ + 24 UDP  (cytosol)
   Genes: VFA_RS18070

27. isotetradecanoyl-lipoteichoic acid synthesis (n=24), linked, N-acetylglucosamine substituted (TECA5SI14), EC 2.7.8.-
   Isotetradecanoyllipoteichoic acid (n=24), linked, unsubstituted + 24 UDP-N-acetyl-alpha-D-glucosamine(2-) <=> 24 H+ + Isotetradecanoyllipoteichoic acid (n=24), linked, N-acetyl-D-glucosamine + 24 UDP  (cytosol)
   Genes: VFA_RS18070

28. isopentadecanoyl-lipoteichoic acid synthesis (n=24), linked, N-acetylglucosamine substituted (TECA5SI15), EC 2.7.8.-
   Isopentadecanoyllipoteichoic acid (n=24), linked, unsubstituted + 24 UDP-N-acetyl-alpha-D-glucosamine(2-) <=> 24 H+ + Isopentadecanoyllipoteichoic acid (n=24), linked, N-acetyl-D-glucosamine + 24 UDP  (cytosol)
   Genes: VFA_RS18070

29. isohexadecanoyl-lipoteichoic acid synthesis (n=24), linked, N-acetylglucosamine substituted (TECA5SI16), EC 2.7.8.-
   Isohexadecanoyllipoteichoic acid (n=24), linked, unsubstituted + 24 UDP-N-acetyl-alpha-D-glucosamine(2-) <=> 24 H+ + Isohexadecanoyllipoteichoic acid (n=24), linked, N-acetyl-D-glucosamine + 24 UDP  (cytosol)
   Genes: VFA_RS18070

30. isoheptadecanoyl-lipoteichoic acid synthesis (n=24), linked, N-acetylglucosamine substituted (TECA5SI17), EC 2.7.8.-
   Isoheptadecanoyllipoteichoic acid (n=24), linked, unsubstituted + 24 UDP-N-acetyl-alpha-D-glucosamine(2-) <=> 24 H+ + Isoheptadecanoyllipoteichoic acid (n=24), linked, N-acetyl-D-glucosamine + 24 UDP  (cytosol)
   Genes: VFA_RS18070

31. teichuronic acid n=45 unlinked GalNAc-GlcA repeated (TEICH45)
   45 UDP-N-acetyl-D-galactosamine(2-) + 45 UDP-D-glucuronate <=> 45 H+ + teichuronic acid (GlcA + GalNac, 45 repeating unit) + 45 UDP + 45 UMP  (cytosol)
   Genes: unknown genes and VFA_RS18060

32. UDP-N-acetylenolpyruvoylglucosamine reductase (UAPGR), EC 1.1.1.158
   H+ + NADPH + UDP-N-acetyl-3-O-(1-carboxyvinyl)-D-glucosamine => NADP+ + UDP-N-acetylmuramate  (cytosol)
   Genes: murB or murB or VFA_RS18035 or VFA_RS17750

33. UDP-N-acetylmuramoyl-L-alanine synthetase (UAMAS), EC 6.3.2.8
   L-alanine + ATP + UDP-N-acetylmuramate => ADP + H+ + phosphate + UDP-N-acetylmuramoyl-L-alanine  (cytosol)
   Genes: VFA_RS00190 or bioD

34. UDP-N-acetylmuramoyl-L-alanyl-D-glutamate synthetase (UAMAGS), EC 6.3.2.9
   ATP + D-Glutamate + UDP-N-acetylmuramoyl-L-alanine => ADP + H+ + phosphate + UDP-N-acetylmuramoyl-L-alanyl-D-glutamate  (cytosol)
   Genes: VFA_RS00205 or murD

35. UDP-N-acetylmuramoyl-L-alanyl-D-glutamate:L-lysine ligase (AMAGLL)
   ATP + L-lysine + UDP-N-acetylmuramoyl-L-alanyl-D-glutamate <=> ADP + H+ + phosphate + UDP-N-acetylmuramoyl-L-alanyl-alpha-D-glutamyl-L-lysine  (cytosol)
   Genes: VFA_RS21480 or FIU11_RS00495

36. UDP-N-acetylmuramoyl-L-alanyl-D-glutamyl-meso-2,6-diaminopimelate synthetase (UAAGDS), EC 6.3.2.13
   meso-2,6-Diaminoheptanedioate + ATP + UDP-N-acetylmuramoyl-L-alanyl-D-glutamate => ADP + H+ + phosphate + UDP-N-acetylmuramoyl-L-alanyl-D-gamma-glutamyl-meso-2,6-diaminopimelate  (cytosol)
   Genes: VFA_RS00220

37. UDP-N-acetylmuramoyl-L-alanyl-D-glutamyl-meso-2,6-diaminopimeloyl-D-alanyl-D-alanine synthetase (UGMDDS), EC 6.3.2.15
   D-Alanyl-D-alanine + ATP + UDP-N-acetylmuramoyl-L-alanyl-D-gamma-glutamyl-meso-2,6-diaminopimelate => ADP + H+ + phosphate + UDP-N-acetylmuramoyl-L-alanyl-D-glutamyl-meso-2,6-diaminopimeloyl-D-alanyl-D-alanine  (cytosol)

38. phospho-N-acetylmuramoyl-pentapeptide-transferase (meso-2,6-diaminopimelate) (PAPPT3), EC 2.7.8.13
   Undecaprenyl phosphate + UDP-N-acetylmuramoyl-L-alanyl-D-glutamyl-meso-2,6-diaminopimeloyl-D-alanyl-D-alanine => Undecaprenyl-diphospho-N-acetylmuramoyl-L-alanyl-D-glutamyl-meso-2,6-diaminopimeloyl-D-alanyl-D-alanine + UMP  (cytosol)
   Genes: VFA_RS00210 or mraY

39. UDP-N-acetylglucosamine-N-acetylmuramyl-(pentapeptide)pyrophosphoryl-undecaprenol N-acetylglucosamine transferase (UAGPT3), EC 2.4.1.227
   UDP-N-acetyl-alpha-D-glucosamine(2-) + Undecaprenyl-diphospho-N-acetylmuramoyl-L-alanyl-D-glutamyl-meso-2,6-diaminopimeloyl-D-alanyl-D-alanine => H+ + Undecaprenyl-diphospho-N-acetylmuramoyl-(N-acetylglucosamine)-L-ala-D-glu-meso-2,6-diaminopimeloyl-D-ala-D-ala + UDP  (cytosol)
   Genes: WP_004723761.1 or VFA_RS00195

40. glutamine synthetase (uaagmda) (GLNSP3), EC 6.3.1.2
   ATP + Ammonium + Undecaprenyl-diphospho-N-acetylmuramoyl-(N-acetylglucosamine)-L-ala-D-glu-meso-2,6-diaminopimeloyl-D-ala-D-ala => ADP + H+ + phosphate + Undecaprenyl-diphospho-N-acetylmuramoyl-(N-acetylglucosamine)-L-alanyl-D-glutaminyl-meso-2,6-diaminopimeloyl-D-alanyl-D-alanine  (cytosol)
   Genes: VFA_RS18840

41. Peptidoglycan subunit synthesis (PEPGLY)
   Peptidoglycan polymer (n-1 subunits) + H+ + Undecaprenyl-diphospho-N-acetylmuramoyl-(N-acetylglucosamine)-L-ala-D-glu-meso-2,6-diaminopimeloyl-D-ala-D-ala => Peptidoglycan polymer (n subunits) + CO2 + Undecaprenyl diphosphate  (cytosol)
   Genes: VFA_RS19425 or VFA_RS21100

42. undecaprenyl-diphosphatase (UDCPDP), EC 3.6.1.27
   H2O + Undecaprenyl diphosphate => H+ + phosphate + Undecaprenyl phosphate  (cytosol)
   Genes: VFA_RS00330 or FIU11_RS05130

43. UDP-N-acetylglucosamine:undecaprenylphosphate N-acetylglucosamine -1-phosphate transferase (ACGAMT), EC 2.7.8.33
   UDP-N-acetyl-alpha-D-glucosamine(2-) + Undecaprenyl phosphate => UMP + Undecaprenyl diphospho N-acetyl-glucosamine  (cytosol)
   Genes: VFA_RS18070

44. phospho-N-acetylmuramoyl-pentapeptide-transferase (gamma-glutamate) (PAPPT2), EC 2.7.8.13
   UDP-N-acetylmuramoyl-L-alanyl-gamma-D-glutamyl-L-lysyl-D-alanyl-D-alanine + Undecaprenyl phosphate => Undecaprenyl-diphospho-N-acetylmuramoyl-L-alanyl-gamma-D-glutamyl-L-lysyl-D-alanyl-D-alanine + UMP  (cytosol)
   Genes: mraY or VFA_RS00210

45. UDP-N-acetylglucosamine-N-acetylmuramyl-(pentapeptide)pyrophosphoryl-undecaprenol N-acetylglucosamine transferase (UAGPT2), EC 2.4.1.227
   Undecaprenyl-diphospho-N-acetylmuramoyl-L-alanyl-gamma-D-glutamyl-L-lysyl-D-alanyl-D-alanine + UDP-N-acetyl-alpha-D-glucosamine(2-) => H+ + Undecaprenyl-diphospho-N-acetylmuramoyl-(N-acetylglucosamine)-L-alanyl-gamma-D-glutamyl-L-lysyl-D-alanyl-D-alanine + UDP  (cytosol)
   Genes: VFA_RS00195 or WP_004723761.1

46. glutamine synthetase (uaaGgla) (GLNSP2), EC 6.3.1.2
   ATP + Ammonium + Undecaprenyl-diphospho-N-acetylmuramoyl-(N-acetylglucosamine)-L-alanyl-gamma-D-glutamyl-L-lysyl-D-alanyl-D-alanine => ADP + H+ + phosphate + Undecaprenyl-diphospho-N-acetylmuramoyl-(N-acetylglucosamine)-L-alanyl-D-isoglutaminyl-L-lysyl-D-alanyl-D-alanine  (cytosol)
   Genes: VFA_RS18840

47. Undecaprenyl diphosphate synthase (UDCPDPS), EC 2.5.1.31
   Farnesyl diphosphate + 8 Isopentenyl diphosphate => 8 Diphosphate + Undecaprenyl diphosphate  (cytosol)
   Genes: VFA_RS03780

Genes: VFA_RS18070, VFA_RS16000, lhpI, VFA_RS21480, FIU11_RS00495, VFA_RS00210, mraY, VFA_RS16745, VFA_RS16740, VFA_RS05330, purB, VFA_RS07315, VFA_RS20175, VFA_RS18840, plsY, VFA_RS02490, VFA_RS00315, VFA_RS19425, VFA_RS21100, glmM, VFA_RS20915, VFA_RS18695, VFA_RS18060, VFA_RS00220, VFA_RS00195, WP_004723761.1, VFA_RS00205, murD, VFA_RS00190, bioD, murB, VFA_RS18035, VFA_RS17750, VFA_RS00330, FIU11_RS05130, VFA_RS03780